# Exopolysaccharide biosynthesis - Halomicrobium sp. LC1Hm
KEGG pathway hall00543
Organism: Halomicrobium sp. LC1Hm (Prokaryotes > Archaea > Methanobacteriota > Halomicrobium)
Derived from the reference map by orthology, which does not show that the pathway is active here.
Class: Metabolism > Glycan biosynthesis and metabolism

Extracellular polysaccharides or exopolysaccharides (EPS) are diverse macromolecules synthesized by microorganisms and secreted into the surrounding environment. Major parts of biofilms for bacterial communities are formed by exopolysaccharides, such as colonic acid, alginate, Psl polysaccharide, poly-N-acetyl-glucosamine and vibrio polysaccharide. Other examples of EPSs include amylovoran and stewartan in plant-pathogenic bacteria, as well as industrially used xanthan.

## Genes
* cysE2 (LC1Hm_1402): Serine O-acetyltransferase [K00640; EC 2.3.1.30]
